AGORA2 Aeromonas veronii TH0426: Inositol phosphate metabolism
Organism: Aeromonas veronii TH0426
3 reactions and 1 gene.

- H2O + 1D-myo-inositol 1-phosphate(2-) → myo-inositol + phosphate in the cytosol. Myo-Inositol 1-Phosphatase (EC 3.1.3.25), encoded by Aeromonas_veronii_TH0426__.RAST.CDS.3078. Rhea 27673; KEGG R01185; MetaNetX MNXR101570.
- H2O + 1D-myo-inositol 3-phosphate(2-) → myo-inositol + phosphate in the cytosol. Myo-Inositol 3-Phosphatase (EC 3.1.3.25), encoded by Aeromonas_veronii_TH0426__.RAST.CDS.3078. Rhea 30742; KEGG R01187; MetaNetX MNXR101574.
- H2O + 1D-myo-inositol 4-phosphate(2-) → myo-inositol + phosphate in the cytosol. Myo-Inositol 4-Phosphatase (EC 3.1.3.25), encoded by Aeromonas_veronii_TH0426__.RAST.CDS.3078. Rhea 30738; KEGG R01186; MetaNetX MNXR101579.